MapMan bin: Cytoskeleton organisation > microfilament network > myosin microfilament-based motor protein activities > class XI myosin
Species: Lotus japonicus
Database: MapMan bin assignment (PLAZA 5.0)
Identifier: 20.2.4.1
Parent bin: Cytoskeleton organisation > microfilament network > myosin microfilament-based motor protein activities

Genes assigned to this bin (8):
Lj1g0027248, Lj2g0016818, Lj3g0006465, Lj4g0006759, Lj5g0000503, Lj5g0002637, Lj5g0016610, Lj5g0022163
